DNA damage response > nucleotide excision repair (NER) > DNA repair endonuclease (XPG)
Oropetium thomaeum, MapMan bin assignment (PLAZA 5.0)

Identifier: 14.6.5
Parent bin: DNA damage response > nucleotide excision repair (NER)

Genes assigned to this bin (1):
- Ot_Chr4_g00439
